Vesicle trafficking > post-Golgi trafficking > vesicle tethering > Golgin-mediated tethering > golgin (GC3/GC4)
Setaria viridis, MapMan bin assignment (PLAZA 5.0)

Identifier: 22.3.4.10.5
Parent bin: Vesicle trafficking > post-Golgi trafficking > vesicle tethering > Golgin-mediated tethering

Genes assigned to this bin (1):
- LOC117861040 (golgin candidate 3)
